Aminobenzoate degradation - Cedecea lapagei
KEGG pathway clap00627
Organism: Cedecea lapagei (Prokaryotes > Bacteria > Enterobacteria > Cedecea)
Projected from a reference pathway through KEGG orthologs, so not all of it need apply to this organism.
Class: Metabolism > Xenobiotics biodegradation and metabolism

Reactions:
Benzoyl phosphate => Benzoate. Benzoyl phosphate + H2O <=> Benzoate + Orthophosphate (R01421, EC 3.6.1.7). Catalysed by acylphosphatase: yccX (NCTC11466_02974).
Phenol => 4-Hydroxybenzoate. 4-Hydroxybenzoate <=> Phenol + CO2 (R01238, EC 4.1.1.61). Catalysed by flavin prenyltransferase: pad1 (NCTC11466_01274).
